MapMan bin: Protein modification > acetylation > NatC N-terminal acetylase complex > catalytic component NAA30
Species: Coffea canephora
Database: MapMan bin assignment (PLAZA 5.0)
Identifier: 18.2.3.1
Parent bin: Protein modification > acetylation > NatC N-terminal acetylase complex

Genes assigned to this bin (1):
- Cc07_g01310
